Organism: Pocillopora damicornis. Proteins placed by automatic annotation (unreviewed entries).

Member: trimethyllysine dioxygenase (EC 1.14.11.8). Genes: pdam_00004238 (A0A3M6UGA4)
  N(6),N(6),N(6)-trimethyl-L-lysine + 2-oxoglutarate + O2 = (3S)-3-hydroxy-N(6),N(6),N(6)-trimethyl-L-lysine + succinate + CO2 [RHEA:14181]
Other members. Genes: pdam_00019460 (A0A3M6T578), pdam_00015459 (A0A3M6T7M9), pdam_00022054 (A0A3M6UXP9), pdam_00003570 (A0A3M6V6L5)

Pathway: carnitine biosynthesis (amine and polyamine biosynthesis) in Pocillopora damicornis.
